Underwater shoot and internode elongation

Organism: Erythranthe guttata
Source: Plant Reactome R-MGU-9030908; GO: response to water (GO:0009415)

Inferred computationally, by protein orthology, from the curated rice pathway; names of forms and residue numbers follow that pathway's proteins.

Parent pathway: Response to submergence

Steps (the source gives no order):

1. Binding of IPA1 and TBA1
Inputs: Homologues of IPA1 (SPL14)
Outputs: TB1:IPA1 (SPL14)
Takes place in: nucleoplasm
Where:
  Homologues of IPA1 (SPL14) = any of Migut.J01823.1, Migut.K00051.1
  TB1:IPA1 (SPL14) = complex of Homologues of IPA1 (SPL14)

2. Binding of SUB1C and SAB22
Inputs: Homologues of SUB1C + Homologues of SAB22
Outputs: SUB1C:SAB22
Takes place in: nucleoplasm
Where:
  Homologues of SUB1C = any of Migut.D02583.1, Migut.N02735.1, Migut.D02554.1, Migut.L00172.1, Migut.H00411.1, Migut.C00546.1, Migut.C01360.1
  Homologues of SAB22 = any of Migut.N03227.1, Migut.B00650.1, Migut.J00492.1, Migut.C01016.1
  SUB1C:SAB22 = complex of Homologues of SUB1C, Homologues of SAB22

Genes (13): Migut.B00650.1, Migut.C00546.1, Migut.C01016.1, Migut.C01360.1, Migut.D02554.1, Migut.D02583.1, Migut.H00411.1, Migut.J00492.1, Migut.J01823.1, Migut.K00051.1, Migut.L00172.1, Migut.N02735.1, Migut.N03227.1